Organism: Streptomyces rubrolavendulae. Proteins placed by automatic annotation (unreviewed entries).

Sub-pathway: glycine from L-threonine
Step 1 of 2: L-threonine 3-dehydrogenase (EC 1.1.1.103). Genes: tdh_2 (A4G23_04959, A0A1D8G9D0)
  L-threonine + NAD(+) = (2S)-2-amino-3-oxobutanoate + NADH + H(+) [RHEA:13161]
Step 2 of 2: glycine C-acetyltransferase (EC 2.3.1.29). Genes: kbl (A4G23_04958, A0A1D8G9E9)
  glycine + acetyl-CoA = (2S)-2-amino-3-oxobutanoate + CoA [RHEA:20736]

Pathway: L-threonine degradation via oxydo-reductase pathway (amino-acid degradation) in Streptomyces rubrolavendulae.
